Formaldehyde degradation in Halomonas nitroreducens

Class: One-carbon metabolism. Proteins placed by automatic annotation (unreviewed entries).

Sub-pathway: formate from formaldehyde (glutathione route)
Step 1 of 3: S-(hydroxymethyl)glutathione synthase (EC 4.4.1.22). Genes: gfa (EKG36_18295, A0A3S0HMI3)
  S-(hydroxymethyl)glutathione = glutathione + formaldehyde [RHEA:22488]
